Organism: Zea mays HP301
Source: MaizeGDB_E2P2_HP301 E2P2 pathway table (computationally predicted pathway/genome database)

Reaction steps:
1. hν [cytosol] + 2 plastoquinone + 4 H+ [out] + 2 H2O [in] => 2 plastoquinol + 4 H+ [in] + dioxygen [in] (EC 1.10.3.9)
   enzyme: photosystem II, encoded by Zm00027ab028970, Zm00027ab035850, Zm00027ab077260, Zm00027ab097960, Zm00027ab097970, Zm00027ab097990, Zm00027ab108510, Zm00027ab117330, Zm00027ab123940, Zm00027ab125090, Zm00027ab139090, Zm00027ab140400, Zm00027ab152360, Zm00027ab162000, Zm00027ab249740, Zm00027ab253930, Zm00027ab269980, Zm00027ab303400, Zm00027ab313860, Zm00027ab326670, Zm00027ab335240, Zm00027ab340940, Zm00027ab358040, Zm00027ab363350, Zm00027ab385500, Zm00027ab441620, Zm00027ab441730, Zm00027ab441970, Zm00027ab441990, Zm00027ab442060, Zm00027ab442130, Zm00027ab442140, Zm00027ab443070, Zm00027ab443990, Zm00027ab444270, Zm00027ab444290, Zm00027ab444300, Zm00027ab444350, Zm00027ab444890, Zm00027ab445090, Zm00027ab445360, Zm00027ab445490, Zm00027ab445500, Zm00027ab445750, Zm00027ab445780, Zm00027ab446130, Zm00027ab446140
2. a plastoquinol + 2 oxidized plastocyanin [in] + 2 H+ [out] => a plastoquinone + 4 H+ [in] + 2 reduced plastocyanin [in] (EC 7.1.1.6)
   no enzyme is linked to this step in the database
3. hν [cytosol] + a reduced plastocyanin [in] + an oxidized ferredoxin [iron-sulfur] cluster [out] => an oxidized plastocyanin [in] + a reduced ferredoxin [iron-sulfur] cluster [out] (EC 1.97.1.12)
   enzyme: photosystem I, encoded by Zm00027ab021930, Zm00027ab027470, Zm00027ab059960, Zm00027ab083840, Zm00027ab217520, Zm00027ab324830, Zm00027ab385120, Zm00027ab388090, Zm00027ab441840, Zm00027ab441860, Zm00027ab441870, Zm00027ab442720, Zm00027ab442740, Zm00027ab442750, Zm00027ab442940, Zm00027ab442950, Zm00027ab442970, Zm00027ab443670, Zm00027ab443690, Zm00027ab443700, Zm00027ab443870, Zm00027ab443890, Zm00027ab445670
4. NADP+ [out] + H+ [out] + 2 reduced ferredoxin [iron-sulfur] cluster [out] <=> 2 oxidized ferredoxin [iron-sulfur] cluster [out] + NADPH [out] (EC 1.18.1.2)
   enzyme: ferredoxin--NADP(+) reductase, encoded by Zm00027ab060420, Zm00027ab097480, Zm00027ab122000, Zm00027ab142260, Zm00027ab300960, Zm00027ab304920, Zm00027ab367700, Zm00027ab384110

Genes (78): Zm00027ab028970, Zm00027ab035850, Zm00027ab077260, Zm00027ab097960, Zm00027ab097970, Zm00027ab097990, Zm00027ab108510, Zm00027ab117330, Zm00027ab123940, Zm00027ab125090, Zm00027ab139090, Zm00027ab140400, Zm00027ab152360, Zm00027ab162000, Zm00027ab249740, Zm00027ab253930, Zm00027ab269980, Zm00027ab303400, Zm00027ab313860, Zm00027ab326670, Zm00027ab335240, Zm00027ab340940, Zm00027ab358040, Zm00027ab363350, Zm00027ab385500, Zm00027ab441620, Zm00027ab441730, Zm00027ab441970, Zm00027ab441990, Zm00027ab442060, Zm00027ab442130, Zm00027ab442140, Zm00027ab443070, Zm00027ab443990, Zm00027ab444270, Zm00027ab444290, Zm00027ab444300, Zm00027ab444350, Zm00027ab444890, Zm00027ab445090, Zm00027ab445360, Zm00027ab445490, Zm00027ab445500, Zm00027ab445750, Zm00027ab445780, Zm00027ab446130, Zm00027ab446140, Zm00027ab021930, Zm00027ab027470, Zm00027ab059960, Zm00027ab083840, Zm00027ab217520, Zm00027ab324830, Zm00027ab385120, Zm00027ab388090, Zm00027ab441840, Zm00027ab441860, Zm00027ab441870, Zm00027ab442720, Zm00027ab442740, Zm00027ab442750, Zm00027ab442940, Zm00027ab442950, Zm00027ab442970, Zm00027ab443670, Zm00027ab443690, Zm00027ab443700, Zm00027ab443870, Zm00027ab443890, Zm00027ab445670, Zm00027ab060420, Zm00027ab097480, Zm00027ab122000, Zm00027ab142260, Zm00027ab300960, Zm00027ab304920, Zm00027ab367700, Zm00027ab384110

This is the pathway photosynthesis light reactions

Identifier: PWY-101
Pathway class: Electron Transfer Chains; Photosynthesis
Expected taxonomic range: Cyanobacteriota; Dictyochophyceae; Glaucocystophyceae; Chlorarachniophyceae; Raphidophyceae; Eustigmatophyceae; Dinophyceae; Chromerida; Bacillariophyta; Cryptophyta; Haptophyceae; Xanthophyceae; Chlorophyta; Euglenozoa; Rhodophyta; Phaeophyceae; Chrysophyceae; Bacteria; Viridiplantae
Evidence in the reference record: experimental

Summary (from the reference record of this pathway):
Photosynthesis is composed of two processes, the light reactions and the dark reactions. The light reactions take place in the two photosystems - photosystem I and photosystem II, where light energy is harvested and is used to power the transfer of electrons from water, via a series of electron donors and acceptors, to the final acceptor NADP+, which is reduced to NADPH. The NADPH generated by the light reactions is used for sugar synthesis in the dark reactions. The light reactions also generate a proton motive force across the thylakoid membrane, and the proton gradient is used to synthesize ATP. There are two general chemical reactions involved in the light reactions: water oxidation in photosystem II, and NADP reduction in photosystem I. Both of the photosystems are large multiprotein complexes contained within the thylakoid membranes of all types of plants, algae and cyanobacteria, and both photosystems capture the light by means of large antennae systems, consisting of chlorophylls and carotenoids. Photosystem II (PSII) utilizes solar energy for splitting water molecules, and transfers the electrons obtained from the water molecule via an electron transfer chain that ends with a plastoquinone. The excitation of the photosystem II reaction center (RC) via light absorption by chlorophylls in the antenna drives the transfer of a very high potential electron from the cluster of four chlorophylls bound to the D1- and D2-proteins (known as P680) to a pheophytin acceptor, resulting in a P680* radical. The radical transfers the electron to a firmly bound a plastoquinone (PQ) called QA, which transfers it to a second, not firmly bound PQ, called QB. When QB is fully reduced and protonated to PLASTOQUINOL-1 (PQH2) form, it diffuses from the QB-binding site into the lipid matrix of the membrane (for more information see photosystem II). The path between the two photosystems is not direct. The QB plastoquinone first transfers the electrons to a third complex, the plastoquinol--plastocyanin reductase (better known as the cytochrome b6f complex monomer), where the electrons are transferred to the protein plastocyanin. Finally plastocyanin travels to photosystem I, and delivers the electrons to one of its components, P700, which is located on the inside of the thylakoids (the lumen). photosystem I (PS I) catalyzes the light driven electron transfer from plastocyanin to a ferredoxin, which is on the stromal side of the membrane. As in photosystem II, photosystem I performs both light capturing and electron transfer. The light capturing is performed by the large antenna system that consists of 90 antenna chlorophylls and 22 carotenoids. The electron transport chain consists of six chlorophylls, two phylloquinones and three [4Fe-4S] iron-sulfur clusters. The electron transfer chain of PS I starts with P700, a heterodimer of a chlorophyll a and a chlorophyll a' (the C13 epimer of chlorophyll a). As in photosystem II, a high energy electron is removed from P700 after excitation by light, and that electron is transferred through the system. The role of the electron delivered from photosystem II by plastocyanin is to re-reduce P700. From P700 the electron is transferred stepwise to A (a chlorophyll a molecule), A0 (another chlorophyll a molecule), A1 (a phylloquinone molecule) and then through three 4Fe4S clusters, named FX, FA and FB. From the terminal 4Fe4S cluster, FB, the electron is transferred to the 2Fe2S cluster of a ferredoxin, which leaves photosystem I and transfers the electron to the ferredoxin-NADP oxidoreductase (EC 1.18.1.2), where NADP+ is finally reduced to NADPH. Under conditions of iron limitation, a flavodoxin may replace the ferredoxin [PMID 15977059]. Cyanobacterial PS I can exist in both trimeric and monomeric forms. The trimeric form has been shown to be the prominent oligomeric state at low light intensity. The monomeric unit of PSI from Synechococcus elongatus consists of 12 protein subunits, to which 127 cofactors are non-covalently bound. Some components of photosystem I and photosystem II in plants are different from those in photosynthetic microbes.
